Organism: Rhizoctonia solani AG-1 IA. Proteins placed by automatic annotation (unreviewed entries).

Sub-pathway: glycerone phosphate from glycerol (oxidative route)
Step 2 of 2: glycerone kinase (EC 2.7.1.29); triokinase (EC 2.7.1.28). Genes: AG1IA_02516 (L8WZP5)
  dihydroxyacetone + ATP = dihydroxyacetone phosphate + ADP + H(+) [RHEA:15773]
  D-glyceraldehyde + ATP = D-glyceraldehyde 3-phosphate + ADP + H(+) [RHEA:13941]

Pathway: glycerol fermentation (polyol metabolism) in Rhizoctonia solani AG-1 IA.
